Molybdopterin biosynthesis in Malus domestica

Class: Cofactor biosynthesis. Proteins placed by automatic annotation (unreviewed entries).

Member: molybdopterin synthase (EC 2.8.1.12). Genes: DVH24_003776 (A0A498K9W0)
  2 [molybdopterin-synthase sulfur-carrier protein]-C-terminal-Gly-aminoethanethioate + cyclic pyranopterin phosphate + H2O = molybdopterin + 2 [molybdopterin-synthase sulfur-carrier protein]-C-terminal Gly-Gly + 2 H(+) [RHEA:26333]
Member: molybdopterin-synthase adenylyltransferase (EC 2.7.7.80); molybdopterin synthase sulfurtransferase (EC 2.8.1.11). Genes: MOCS3 (DVH24_003310, A0A498ILF0), MOCS3 (DVH24_004095, A0A498KD51)
  [molybdopterin-synthase sulfur-carrier protein]-C-terminal Gly-Gly + ATP + H(+) = [molybdopterin-synthase sulfur-carrier protein]-C-terminal Gly-Gly-AMP + diphosphate [RHEA:43616]
  [molybdopterin-synthase sulfur-carrier protein]-C-terminal Gly-Gly-AMP + S-sulfanyl-L-cysteinyl-[cysteine desulfurase] + AH2 = [molybdopterin-synthase sulfur-carrier protein]-C-terminal-Gly-aminoethanethioate + L-cysteinyl-[cysteine desulfurase] + A + AMP + 2 H(+) [RHEA:48612]
Member: cyclic pyranopterin monophosphate synthase (EC 4.6.1.17). Genes: DVH24_011899 (A0A498JDE6)
  (8S)-3',8-cyclo-7,8-dihydroguanosine 5'-triphosphate = cyclic pyranopterin phosphate + diphosphate [RHEA:49580]
Member: cyclic pyranopterin monophosphate synthase (EC 4.6.1.17); GTP 3',8-cyclase (EC 4.1.99.22). Genes: DVH24_006740 (A0A498KJ98)
  (8S)-3',8-cyclo-7,8-dihydroguanosine 5'-triphosphate = cyclic pyranopterin phosphate + diphosphate [RHEA:49580]
  GTP + AH2 + S-adenosyl-L-methionine = (8S)-3',8-cyclo-7,8-dihydroguanosine 5'-triphosphate + 5'-deoxyadenosine + L-methionine + A + H(+) [RHEA:49576]
Other members. Genes: DVH24_009520 (A0A498IR55), DVH24_040139 (A0A498ITM1)
